Lipoprotein biosynthesis (diacylglyceryl transfer) in Thermoanaerobacter thermohydrosulfuricus WC1

Class: Protein modification. Proteins placed by automatic annotation (unreviewed entries).

Member: phosphatidylglycerol--prolipoprotein diacylglyceryl transferase (EC 2.5.1.145). Genes: lgt (TthWC1_1641, M8CNX0), lgt (TthWC1_1918, M8DPU4)
  L-cysteinyl-[prolipoprotein] + a 1,2-diacyl-sn-glycero-3-phospho-(1'-sn-glycerol) = an S-1,2-diacyl-sn-glyceryl-L-cysteinyl-[prolipoprotein] + sn-glycerol 1-phosphate + H(+) [RHEA:56712]
